Organism: Pseudoruegeria aquimaris. Proteins placed by automatic annotation (unreviewed entries).

Sub-pathway: D-alanine from L-alanine
Step 1 of 1: alanine racemase (EC 5.1.1.1). Genes: alr (PSA7680_02093, A0A1Y5SP49)
  L-alanine = D-alanine [RHEA:20249]

Pathway: D-alanine biosynthesis (amino-acid biosynthesis) in Pseudoruegeria aquimaris.
